Organism: Arabidopsis halleri
Source: PlantRegMap
Method: promoter scan with the factor's binding motif, no further support

Genes with the motif in their promoter (313):
Araha.0211s0001, Araha.0253s0007, Araha.0253s0008, Araha.0303s0002, Araha.0602s0023, Araha.0632s0009, Araha.0665s0011, Araha.0769s0004, Araha.0802s0001, Araha.0838s0006, Araha.10082s0001, Araha.10203s0004, Araha.10246s0003, Araha.10371s0002, Araha.10463s0002, Araha.10552s0002, Araha.10584s0005, Araha.10584s0006, Araha.10739s0002, Araha.10789s0010, Araha.10825s0007, Araha.10976s0006, Araha.11074s0003, Araha.11104s0003, Araha.1117s0001,
Araha.11551s0021, Araha.1158s0001, Araha.11756s0008, Araha.11756s0364, Araha.11756s0371, Araha.11756s0415, Araha.11828s0004, Araha.1197s0001, Araha.12163s0001, Araha.12226s0002, Araha.12226s0003, Araha.12376s0003, Araha.12520s0005, Araha.12533s0001, Araha.12632s0016, Araha.12769s0005, Araha.1295s0004, Araha.12977s0009, Araha.1329s0011, Araha.13521s0001, Araha.13559s0001, Araha.13695s0002, Araha.13696s0011, Araha.1388s0004, Araha.1420s0012,
Araha.14380s0004, Araha.14473s0005, Araha.14574s0004, Araha.14705s0003, Araha.1474s0010, Araha.14757s0004, Araha.14781s0001, Araha.14813s0015, Araha.15042s0002, Araha.15110s0006, Araha.1523s0001, Araha.15535s0001, Araha.16031s0001, Araha.1610s0005, Araha.1623s0004, Araha.16313s0001, Araha.1631s0001, Araha.16356s0002, Araha.1635s0003, Araha.16525s0007, Araha.1657s0007, Araha.1682s0009, Araha.16927s0001, Araha.17342s0001, Araha.17825s0001,
Araha.1790s0004, Araha.1790s0005, Araha.1835s0015, Araha.1845s0001, Araha.18479s0015, Araha.18479s0016, Araha.18845s0001, Araha.18909s0001, Araha.1893s0002, Araha.1904s0001, Araha.19157s0008, Araha.19157s0011, Araha.19790s0003, Araha.19794s0002, Araha.2022s0001, Araha.20236s0003, Araha.20369s0001, Araha.2050s0007, Araha.20764s0001, Araha.21041s0001, Araha.21147s0010, Araha.21181s0003, Araha.2119s0019, Araha.2147s0002, Araha.21597s0002,
Araha.21767s0001, Araha.22206s0002, Araha.22316s0001, Araha.23100s0002, Araha.2321s0007, Araha.23269s0001, Araha.23334s0006, Araha.23368s0031, Araha.23444s0003, Araha.23785s0004, Araha.24446s0003, Araha.2449s0005, Araha.24789s0001, Araha.24814s0002, Araha.24867s0019, Araha.2490s0001, Araha.25099s0006, Araha.25219s0005, Araha.25485s0007, Araha.2549s0013, Araha.25503s0001, Araha.25503s0002, Araha.25676s0009, Araha.25874s0005, Araha.25962s0001,
Araha.25978s0001, Araha.26147s0001, Araha.26377s0002, Araha.26827s0002, Araha.27116s0001, Araha.27196s0002, Araha.2759s0007, Araha.2769s0012, Araha.27704s0001, Araha.2773s0032, Araha.27966s0002, Araha.2818s0001, Araha.2821s0008, Araha.28413s0004, Araha.28434s0002, Araha.28943s0003, Araha.2912s0004, Araha.29317s0002, Araha.2933s0004, Araha.2965s0002, Araha.29758s0001, Araha.30096s0001, Araha.3034s0015, Araha.3063s0001, Araha.30709s0003,
Araha.30814s0002, Araha.30828s0012, Araha.31158s0005, Araha.31379s0005, Araha.3179s0005, Araha.3199s0008, Araha.3199s0021, Araha.3205s0020, Araha.3205s0021, Araha.3212s0001, Araha.32335s0002, Araha.33007s0001, Araha.33965s0002, Araha.3403s0028, Araha.3403s0033, Araha.3415s0002, Araha.34438s0008, Araha.34729s0001, Araha.34799s0002, Araha.3495s0019, Araha.3539s0003, Araha.35994s0001, Araha.36297s0004, Araha.3696s0001, Araha.37157s0001,
Araha.37560s0004, Araha.3774s0002, Araha.3809s0008, Araha.38247s0001, Araha.3837s0016, Araha.38453s0001, Araha.3969s0003, Araha.3969s0004, Araha.40071s0002, Araha.40196s0002, Araha.40276s0001, Araha.40385s0003, Araha.4092s0025, Araha.41742s0001, Araha.4182s0001, Araha.42531s0003, Araha.42727s0001, Araha.4280s0009, Araha.43506s0001, Araha.4414s0022, Araha.4414s0023, Araha.4425s0015, Araha.4425s0025, Araha.4425s0026, Araha.4474s0003,
Araha.4507s0013, Araha.45194s0002, Araha.45242s0001, Araha.45365s0001, Araha.4538s0020, Araha.4538s0030, Araha.4538s0031, Araha.4538s0032, Araha.4558s0001, Araha.47291s0003, Araha.4744s0002, Araha.4747s0004, Araha.4747s0005, Araha.4747s0016, Araha.47708s0001, Araha.48067s0001, Araha.48182s0001, Araha.4885s0007, Araha.49082s0001, Araha.5054s0001, Araha.5102s0004, Araha.5131s0006, Araha.5150s0010, Araha.5150s0011, Araha.51965s0002,
Araha.51986s0001, Araha.5235s0002, Araha.52554s0001, Araha.52859s0001, Araha.52989s0003, Araha.5318s0003, Araha.5318s0004, Araha.53598s0001, Araha.5389s0001, Araha.54378s0002, Araha.5540s0004, Araha.56551s0001, Araha.57029s0003, Araha.5714s0006, Araha.5715s0018, Araha.57432s0002, Araha.57686s0001, Araha.5839s0002, Araha.5854s0008, Araha.58716s0001, Araha.58822s0004, Araha.5904s0001, Araha.5942s0001, Araha.59871s0001, Araha.6022s0007,
Araha.6022s0010, Araha.60579s0001, Araha.60997s0001, Araha.6196s0010, Araha.6236s0003, Araha.6243s0002, Araha.63875s0001, Araha.63942s0002, Araha.64171s0001, Araha.6424s0001, Araha.6556s0009, Araha.65638s0001, Araha.6581s0004, Araha.6678s0009, Araha.67681s0001, Araha.67943s0001, Araha.67978s0002, Araha.67978s0003, Araha.68593s0001, Araha.6873s0002, Araha.6900s0012, Araha.6900s0013, Araha.69061s0001, Araha.69235s0001, Araha.69271s0001,
Araha.6970s0007, Araha.7025s0004, Araha.7037s0002, Araha.7037s0003, Araha.7188s0009, Araha.72187s0001, Araha.7305s0003, Araha.7363s0004, Araha.7395s0006, Araha.7538s0003, Araha.7904s0003, Araha.7904s0004, Araha.7913s0004, Araha.7988s0002, Araha.8175s0025, Araha.8229s0001, Araha.8269s0002, Araha.8269s0008, Araha.8356s0006, Araha.8534s0001, Araha.8625s0011, Araha.8674s0020, Araha.8686s0003, Araha.8774s0001, Araha.8775s0006,
Araha.8816s0001, Araha.8882s0003, Araha.8947s0002, Araha.9128s0005, Araha.9206s0004, Araha.9377s0001, Araha.9505s0001, Araha.9574s0002, Araha.9655s0002, Araha.9776s0009, Araha.9776s0010, Araha.9810s0002, Araha.9925s0003

Regulon: Araha.0722s0002 targets
